acyl-CoA hydrolysis

Organism: Boechera stricta
Source: BstrictaCyc enzyme list, placed on PMN pathways by enzyme name (computationally predicted pathway/genome database)

Identifier: PWY-5148
Synonyms: acyl-CoA thioesterase pathway
Pathway class: Fatty Acid and Lipid Biosynthesis
Evidence in the reference record: experimental

Summary (from the reference record of this pathway):
Acyl-CoA thioesterase hydrolyzes fatty acyl-CoAs to free fatty acids. In eukaryotes, the enzyme activity has been detected in the cytosol, ER, mitochondrion and peroxisome. In prokaryotes, the enzymes activity is localized in the periplasm and cytosol. The physiological roles of acyl-CoA thioesterase remain unclear. Works in animal and yeast shed some preliminary clue about the involvement of the enzyme in fatty acid oxidation. ACH2 is the first cloned plant acyl-CoA thioesterase[PMID 14660652]. The gene is highly expressed in mature tissues rather than in germinating seedlings where fatty acid beta-oxidation predominantly occurs. It indicates the role of ACH2 is not linked to fatty acid oxidation.

Steps:
1. a 2,3,4-saturated fatty acyl CoA + H2O => a 2,3,4-saturated fatty acid + coenzyme A + H+ (EC 3.1.2.20; THIOESTER-RXN; location: periplasm (sensu Gram-negative Bacteria), cytosol)
   enzyme: acyl-CoA thioesterase, encoded by Bostr.10064s0055, Bostr.24513s0157, Bostr.13083s0053, Bostr.27991s0222, Bostr.13158s0113, Bostr.26675s0324, Bostr.28625s0073, Bostr.5325s0093

Genes (8): Bostr.10064s0055, Bostr.24513s0157, Bostr.13083s0053, Bostr.27991s0222, Bostr.13158s0113, Bostr.26675s0324, Bostr.28625s0073, Bostr.5325s0093
